Pathway: Autophagy - animal - Scomber scombrus (Atlantic mackerel)
KEGG pathway ssco04140
Organism: Scomber scombrus (Atlantic mackerel) (Eukaryotes > Animals > Fishes > other Teleostei)
Derived from the reference map by orthology, which does not show that the pathway is active here.
Class: Cellular Processes > Transport and catabolism

Autophagy (or macroautophagy) is a cellular catabolic pathway involving in protein degradation, organelle turnover, and non-selective breakdown of cytoplasmic components, which is evolutionarily conserved among eukaryotes and exquisitely regulated. This progress initiates with production of the autophagosome, a double-membrane intracellular structure of reticular origin that engulfs cytoplasmic contents and ultimately fuses with lysosomes for cargo degradation. Autophagy is regulated in response to extra- or intracellular stress and signals such as starvation, growth factor deprivation and ER stress. Constitutive level of autophagy plays an important role in cellular homeostasis and maintains quality control of essential cellular components.

## Interactions and regulation (reference wiring, genes placed by orthology)
  Key: -> activation, -| inhibition, => induced expression, =| repressed expression, --- binding, -+- dissociation, ..> indirect effect, -/- lost interaction, ... state change.
  the complex of igf1ra/igf1rb + 133994120 [INS] -> irs4b/si:ch211-284e13.4/si:ch73-335l21.1
  the complex of igf1ra/igf1rb + 133994120 [INS] -> hrasb group (hrasb, kras, mrasa, rras2, rras, zgc:55558) (indirect effect)
  irs4b/si:ch211-284e13.4/si:ch73-335l21.1 -> pik3cb group (pik3cb, pik3cd, pik3r3b, pik3r2, pik3r1, 133985197 [PIK3CA_B_D], 133990437 [PIK3CA_B_D], 133985226 [PIK3R1_2_3], 133990266 [PIK3R1_2_3])
  pik3cb group -> Phosphatidylinositol-3,4,5-trisphosphate (phosphorylation)
  Phosphatidylinositol-3,4,5-trisphosphate -> pdpk1b
  pdpk1b -> akt2 group (akt2, akt3a, akt3b, akt1, 133994601 [AKT]) (phosphorylation)
  akt2 group -| the complex of tsc2 + tsc1a/tsc1b (phosphorylation)
  the complex of tsc2 + tsc1a/tsc1b -| rhebl1/rheb
  rhebl1/rheb -> the complex of rptor + deptor/si:dkeyp-97e7.9 + mtor + akt1s1 + mlst8
  the complex of rptor + deptor/si:dkeyp-97e7.9 + mtor + akt1s1 + mlst8 -> igbp1; rps6kb1b/rps6kb1a/133992031 [RPS6KB]
  the complex of rptor + deptor/si:dkeyp-97e7.9 + mtor + akt1s1 + mlst8 -| ulk1a/ulk1b/ulk2; atg13 (phosphorylation)
  rps6kb1b/rps6kb1a/133992031 [RPS6KB] -| irs4b/si:ch211-284e13.4/si:ch73-335l21.1 (indirect effect)
  igbp1 -> ppp2cab/133978628 [PPP2C]/133985471 [PPP2C]
  ppp2cab/133978628 [PPP2C]/133985471 [PPP2C] -| ulk1a/ulk1b/ulk2 (dephosphorylation)
  ulk1a/ulk1b/ulk2 -> atg2a/134000713 [ATG2]; rb1cc1; atg13; becn1; ambra1b; smcr8a/smcr8b (phosphorylation)
  ulk1a/ulk1b/ulk2 -> atg14
  ulk1a/ulk1b/ulk2 --- atg101
  atg13 -> atg9b/atg9a; atg14; vmp1/133993697 [VMP1]
  atg13 --- rb1cc1; atg101
  rb1cc1 -> atg16l1/atg16l2
  vmp1/133993697 [VMP1] -> becn1
  becn1 -> nrbf2b; pik3c3
  nrbf2b -> pik3c3
  pik3c3 -> 1-Phosphatidyl-D-myo-inositol (phosphorylation)
  atg14 -> nrbf2b
  atg14 --- becn1
  atg2a/134000713 [ATG2] --- wipi2 group (wipi2, wipi1, wdr45, wdr45b, 134003813 [WIPI1_2])
  wipi2 group -> atg16l1/atg16l2
  ambra1b -> becn1 (phosphorylation)
  ambra1b -> traf6
  traf6 -> ulk1a/ulk1b/ulk2 (ubiquitination)
  hrasb group -> pdpk1b (indirect effect)
  hrasb group -> raf1a
  raf1a -> map2k1/map2k2a (phosphorylation)
  map2k1/map2k2a -> mapk1/mapk3 (phosphorylation)
  mapk1/mapk3 -> the complex of tsc2 + tsc1a/tsc1b (phosphorylation)
  ptenb/133991655 [PTEN] -| Phosphatidylinositol-3,4,5-trisphosphate (dephosphorylation)
  deptor/si:dkeyp-97e7.9 -| mtor
  the complex of tbk1 + tank -> smcr8a/smcr8b (phosphorylation)
  the complex of c9orf72 + wdr41 + smcr8a/smcr8b -> rab42a/133984685 [RAB8A]/134005762 [RAB39B]
  rab42a/133984685 [RAB8A]/134005762 [RAB39B] --- GDP
  rab42a/133984685 [RAB8A]/134005762 [RAB39B] --- GTP
  rab42a/133984685 [RAB8A]/134005762 [RAB39B] -> sqstm1
  rab1ba/134000094 [RAB1A] -> c9orf72
  c9orf72 --- ulk1a/ulk1b/ulk2; atg13; rb1cc1
  hif1al/hif1aa/epas1a -> ddit4/133992162 [DDIT4]; bnip4/zgc:73226 (indirect effect)
  bnip4/zgc:73226 -| rhebl1/rheb; the complex of bcl2b/133977227 [BCL2] + bcl2l1/133978173 [BCL2L1]
  the complex of bcl2b/133977227 [BCL2] + bcl2l1/133978173 [BCL2L1] -| becn1
  ddit4/133992162 [DDIT4] -> the complex of tsc2 + tsc1a/tsc1b
  prkcda/134004259 [PRKCD] -> mapk9 group (mapk9, mapk8a, mapk10, mapk8b)
  mapk9 group -| the complex of bcl2b/133977227 [BCL2] + bcl2l1/133978173 [BCL2L1] (phosphorylation)
  the complex of rraga + rragca/rragcb/rragd -> the complex of rptor + deptor/si:dkeyp-97e7.9 + mtor + akt1s1 + mlst8
  mlst8 --- mtor
  stk11 -> prkaa2/prkaa1 (phosphorylation)
  prkaa2/prkaa1 -> the complex of tsc2 + tsc1a/tsc1b (phosphorylation)
  prkaa2/prkaa1 -| rptor (phosphorylation)
  rptor --- mtor
  133994999 [CAMKK2] -> prkaa2/prkaa1 (phosphorylation)
  map3k7/134001364 [MAP3K7] -> prkaa2/prkaa1 (phosphorylation)
  prkacba group (prkacba, prkacab, prkacbb, prkacaa) -| prkaa2/prkaa1; ulk1a/ulk1b/ulk2; atg13; gabarapl2 group (gabarapl2, gabarapa, map1lc3c, map1lc3a, map1lc3b, map1lc3cl, zgc:92606, 134006267 [GABARAP]) (phosphorylation)
  prkacba group -> akt1s1 (phosphorylation)
  akt1s1 -| mtor; rptor
  itpr1b/133978075 [ITPR1] -| becn1
  tp53inp2b/si:ch211-260e23.9 -> vmp1/133993697 [VMP1]; gabarapl2 group
  stx17 -> atg14
  supt20h -> atg9b/atg9a
  sh3glb1a/134001278 [SH3GLB1] -> uvrag; atg9b/atg9a
  uvrag -| atg14 (indirect effect)
  uvrag -> rubcn; becn1
  rubcn -| pik3c3 (indirect effect)
  ern2/133999331 [ERN1] -> mapk9 group (indirect effect)
  eif2ak3 -> eif2s1b (phosphorylation)
  eif2ak4 -> eif2s1b (phosphorylation)
  dapk1 group (dapk1, dapk2b, dapk3, si:dkey-240h12.4) -> becn1 (phosphorylation)
  badb -| the complex of bcl2b/133977227 [BCL2] + bcl2l1/133978173 [BCL2L1]
  hmgb1b/hmgb1a -> becn1
  pik3r4 -> pik3c3
  mtmr3/mtmr4 -| 1-Phosphatidyl-1D-myo-inositol 3-phosphate (dephosphorylation)
  1-Phosphatidyl-1D-myo-inositol 3-phosphate -> wipi2 group; zfyve1/si:ch211-11n16.2/134000982 [ZFYVE1]
  mtmr14 -| 1-Phosphatidyl-1D-myo-inositol 3-phosphate (dephosphorylation)
  atg7 -> atg12; gabarapl2 group
  atg12 --- atg5
  atg10 -> atg12
  atg16l1/atg16l2 --- the complex of atg5 + atg12
  rab33ba/133988709 [RAB33B]/zgc:101559 -> atg16l1/atg16l2
  the complex of atg12 + atg5 + atg16l1/atg16l2 -> atg3
  the complex of atg12 + atg5 + atg16l1/atg16l2 -> gabarapl2 group (indirect effect)
  atg3 -> gabarapl2 group
  prkcq -> gabarapl2 group (indirect effect)
  atg4b group (atg4b, atg4c, atg4da, 134000140 [ATG4]) -> gabarapl2 group
  133993106 [CFLAR] -| atg3
  Phosphatidylethanolamine --- gabarapl2 group
  gabarapl2 group --- sqstm1 group (sqstm1, nbr1b, nbr1a, optn, calcoco2, tax1bp1b, tax1bp1a, wdfy3)
  sqstm1 group --- ubb/133984902 [RP-L40e]/133995113 [UBB_C]
  stx17 --- snap29
  snap29 --- 133978773 [VAMP8]/133979596 [VAMP8]/si:ch73-234b20.5
  ykt6 --- snap29
  snap29 --- stx7l
  gabarapl2 group --- epg5; plekhm1; vps11 group (vps11, vps16, vps18, vps33a, vps39, vps41); birc6; 133993051 [GORASP]
  epg5 --- 133977312 [RAB7A]/133977438 [RAB7A]/si:dkey-13a21.4
  133993051 [GORASP] --- lamp1a/lamp2/lamp1b
  vps11 group --- 133977312 [RAB7A]/133977438 [RAB7A]/si:dkey-13a21.4
  plekhm1 --- 133977312 [RAB7A]/133977438 [RAB7A]/si:dkey-13a21.4

## Genes
  pik3c3 (134005901): (RefSeq) phosphatidylinositol 3-kinase catalytic subunit type 3 isoform X1 [K00914; EC 2.7.1.137]
  pik3cb (133980176): (RefSeq) phosphatidylinositol 4,5-bisphosphate 3-kinase catalytic subunit beta isoform [K00922; EC 2.7.1.153]
  133985197: LOW QUALITY PROTEIN: phosphatidylinositol 4,5-bisphosphate 3-kinase catalytic subunit alpha isoform-like [K00922; EC 2.7.1.153]
  pik3cd (133987338): (RefSeq) phosphatidylinositol 4,5-bisphosphate 3-kinase catalytic subunit delta isoform [K00922; EC 2.7.1.153]
  133990437: phosphatidylinositol 4,5-bisphosphate 3-kinase catalytic subunit alpha isoform [K00922; EC 2.7.1.153]
  133991655: phosphatidylinositol 3,4,5-trisphosphate 3-phosphatase and dual-specificity protein phosphatase PTEN isoform X1 [K01110; EC 3.1.3.16, 3.1.3.48, 3.1.3.67]
  ptenb (134003617): (RefSeq) phosphatidylinositol 3,4,5-trisphosphate 3-phosphatase and dual-specificity protein phosphatase PTEN [K01110; EC 3.1.3.16, 3.1.3.48, 3.1.3.67]
  ctsba (133982459): (RefSeq) cathepsin B [K01363; EC 3.4.22.1]
  133978976: procathepsin L-like [K01365; EC 3.4.22.15]
  ctsla (133979092): (RefSeq) cathepsin La [K01365; EC 3.4.22.15]
  cts12 (133984763): (RefSeq) procathepsin L [K01365; EC 3.4.22.15]
  134000375: procathepsin L-like [K01365; EC 3.4.22.15]
  napsa (133999122): (RefSeq) napsin-A [K01379; EC 3.4.23.5]
  ctsd (134002205): (RefSeq) cathepsin D [K01379; EC 3.4.23.5]
  badb (134006058): Bcl-2-antagonist of cell death [K02158]
  133977227: apoptosis regulator Bcl-2 [K02161]
  bcl2b (133991086): apoptosis regulator Bcl-2 [K02161]
  133985226: phosphoinositide-3-kinase regulatory subunit alpha/beta/delta [K02649]
  pik3r3b (133985335): phosphoinositide-3-kinase regulatory subunit alpha/beta/delta [K02649]
  133990266: phosphoinositide-3-kinase regulatory subunit alpha/beta/delta [K02649]
  pik3r2 (133991247): phosphoinositide-3-kinase regulatory subunit alpha/beta/delta [K02649]
  pik3r1 (133995331): phosphoinositide-3-kinase regulatory subunit alpha/beta/delta [K02649]
  hrasb (133982350): GTPase HRas [K02833]
  133984902: ubiquitin-large subunit ribosomal protein L40e [K02927]
  traf6 (133978415): (RefSeq) TNF receptor-associated factor 6 [K03175; EC 2.3.2.27]
  eif2s1b (133997193): translation initiation factor 2 subunit 1 [K03237]
  prkacba (133984639): (RefSeq) protein kinase, cAMP-dependent, catalytic, beta a isoform X1 [K04345; EC 2.7.11.11]
  prkacab (133987964): (RefSeq) cAMP-dependent protein kinase catalytic subunit alpha [K04345; EC 2.7.11.11]
  prkacbb (133990355): (RefSeq) protein kinase, cAMP-dependent, catalytic, beta b [K04345; EC 2.7.11.11]
  prkacaa (134000280): (RefSeq) protein kinase, cAMP-dependent, catalytic, alpha, genome duplicate a isoform X1 [K04345; EC 2.7.11.11]
  raf1a (133988391): (RefSeq) raf-1 proto-oncogene, serine/threonine kinase a isoform X1 [K04366; EC 2.7.11.1]
  map2k1 (133981927): (RefSeq) dual specificity mitogen-activated protein kinase kinase 1 [K04368; EC 2.7.12.2]
  map2k2a (133984341): (RefSeq) dual specificity mitogen-activated protein kinase kinase 2a [K04369; EC 2.7.12.2]
  mapk1 (133978724): (RefSeq) mitogen-activated protein kinase 1 [K04371; EC 2.7.11.24]
  mapk3 (133998894): (RefSeq) mitogen-activated protein kinase 3 [K04371; EC 2.7.11.24]
  133978628: serine/threonine-protein phosphatase 2A catalytic subunit beta isoform [K04382; EC 3.1.3.16]
  133985471: serine/threonine-protein phosphatase 2A catalytic subunit alpha isoform [K04382; EC 3.1.3.16]
  ppp2cab (133993650): (RefSeq) serine/threonine-protein phosphatase 2A catalytic subunit alpha isoform [K04382; EC 3.1.3.16]
  map3k7 (133998095): (RefSeq) mitogen-activated protein kinase kinase kinase 7 isoform X1 [K04427; EC 2.7.11.25]
  134001364: mitogen-activated protein kinase kinase kinase 7-like isoform X1 [K04427; EC 2.7.11.25]
  mapk9 (133985410): (RefSeq) mitogen-activated protein kinase 9 [K04440; EC 2.7.11.24]
  mapk8a (133992371): (RefSeq) mitogen-activated protein kinase 8 isoform X1 [K04440; EC 2.7.11.24]
  mapk10 (133995772): (RefSeq) mitogen-activated protein kinase 10 isoform X1 [K04440; EC 2.7.11.24]
  mapk8b (134003796): (RefSeq) mitogen-activated protein kinase 8 isoform X1 [K04440; EC 2.7.11.24]
  akt2 (133980928): (RefSeq) RAC-beta serine/threonine-protein kinase [K04456; EC 2.7.11.1]
  akt3a (133991592): (RefSeq) RAC-gamma serine/threonine-protein kinase [K04456; EC 2.7.11.1]
  133994601: RAC-beta serine/threonine-protein kinase-like [K04456; EC 2.7.11.1]
  akt3b (133999908): (RefSeq) RAC-gamma serine/threonine-protein kinase [K04456; EC 2.7.11.1]
  akt1 (134000389): (RefSeq) RAC-alpha serine/threonine-protein kinase [K04456; EC 2.7.11.1]
  133994120: insulin [K04526]
  133978173: Bcl-2-like 1 (apoptosis regulator Bcl-X) [K04570]
  bcl2l1 (133987576): Bcl-2-like 1 (apoptosis regulator Bcl-X) [K04570]
  rps6kb1b (133980693): (RefSeq) ribosomal protein S6 kinase beta-1 [K04688; EC 2.7.11.1]
  133992031: ribosomal protein S6 kinase beta-2-like [K04688; EC 2.7.11.1]
  rps6kb1a (133994567): (RefSeq) ribosomal protein S6 kinase beta-1 [K04688; EC 2.7.11.1]
  133993106: CASP8 and FADD-like apoptosis regulator [K04724]
  133978075: inositol 1,4,5-triphosphate receptor type 1 [K04958]
  itpr1b (134003018): inositol 1,4,5-triphosphate receptor type 1 [K04958]
  igf1ra (133981457): (RefSeq) insulin-like growth factor 1a receptor [K05087; EC 2.7.10.1]
  igf1rb (134001970): (RefSeq) insulin-like growth factor 1b receptor [K05087; EC 2.7.10.1]
  tbk1 (134004247): (RefSeq) serine/threonine-protein kinase TBK1 isoform X1 [K05410; EC 2.7.11.10]
  134004259: protein kinase C delta type-like [K06068; EC 2.7.11.13]
  prkcda (134004988): (RefSeq) protein kinase C, delta a [K06068; EC 2.7.11.13]
  pdpk1b (134003077): (RefSeq) 3-phosphoinositide-dependent protein kinase 1 [K06276; EC 2.7.11.1]
  lamp1a (133984572): lysosomal-associated membrane protein 1/2 [K06528]
  lamp2 (133985677): lysosomal-associated membrane protein 1/2 [K06528]
  lamp1b (133992880): lysosomal-associated membrane protein 1/2 [K06528]
  irs4b (134005910): insulin receptor substrate 2-A isoform X1 [K07187]
  prkaa2 (133984491): (RefSeq) 5'-AMP-activated protein kinase catalytic subunit alpha-2 isoform X1 [K07198; EC 2.7.11.31]
  prkaa1 (133995801): (RefSeq) 5'-AMP-activated protein kinase catalytic subunit alpha-1 [K07198; EC 2.7.11.31]
  mtor (133987239): (RefSeq) serine/threonine-protein kinase mTOR isoform X1 [K07203; EC 2.7.11.1]
  rptor (134001127): regulatory associated protein of mTOR [K07204]
  tsc1a (133978589): tuberous sclerosis 1 [K07206]
  tsc1b (133994928): tuberous sclerosis 1 [K07206]
  tsc2 (133985712): tuberous sclerosis 2 [K07207]
  rhebl1 (133977919): Ras homolog enriched in brain [K07208]
  rheb (133990497): Ras homolog enriched in brain [K07208]
  stk11 (133990910): (RefSeq) serine/threonine-protein kinase STK11 [K07298; EC 2.7.11.1]
  133994999: calcium/calmodulin-dependent protein kinase kinase 2-like [K07359; EC 2.7.11.17]
  kras (133981400): GTPase KRas [K07827]
  zgc:55558 (133999145): GTPase KRas [K07827]
  rras2 (133983945): Ras-related protein R-Ras2 [K07830]
  rras (133999663): Ras-related protein R-Ras2 [K07830]
  mrasa (133992750): Ras-related protein M-Ras [K07831]
  134000094: LOW QUALITY PROTEIN: ras-related protein ORAB-1-like [K07874]
  rab1ba (134005421): zRAB1B, member RAS oncogene family a [K07874]
  133977312: Ras-related protein Rab-7A [K07897; EC 3.6.5.2]
  133977438: Ras-related protein Rab-7A [K07897; EC 3.6.5.2]
  si:dkey-13a21.4 (134005610): Ras-related protein Rab-7A [K07897; EC 3.6.5.2]
  133984685: ras-related protein Rab-8A [K07901]
  rab33ba (133985438): Ras-related protein Rab-33B [K07920]
  133988709: Ras-related protein Rab-33B [K07920]
  zgc:101559 (133992922): Ras-related protein Rab-33B [K07920]
  rab42a (133997063): ras-related protein Rab-42a [K07925]
  134005762: ras-related protein Rab-39B [K07925]
  mlst8 (134003440): target of rapamycin complex subunit LST8 [K08266]
  hif1al (133980106): hypoxia-inducible factor 1 alpha [K08268]
  hif1aa (134000555): hypoxia-inducible factor 1 alpha [K08268]
  epas1a (134003035): hypoxia-inducible factor 1 alpha [K08268]
  ulk2 (133980445): (RefSeq) serine/threonine-protein kinase ULK2 [K08269; EC 2.7.11.1]
  133992162: DNA-damage-inducible transcript 4 [K08270]
  ddit4 (134003528): DNA-damage-inducible transcript 4 [K08270]
  atg13 (133976434): (RefSeq) autophagy-related protein 13 isoform X1 [K08331]
  pik3r4 (133983074): (RefSeq) LOW QUALITY PROTEIN: phosphoinositide 3-kinase regulatory subunit 4 [K08333; EC 2.7.11.1]
  becn1 (134003025): (RefSeq) beclin-1 isoform X1 [K08334]
  atg12 (133982996): (RefSeq) ubiquitin-like protein ATG12 [K08336]
  atg7 (133978230): (RefSeq) ubiquitin-like modifier-activating enzyme ATG7 isoform X1 [K08337]
  atg5 (133983645): (RefSeq) LOW QUALITY PROTEIN: autophagy protein 5 [K08339]
  gabarapl2 (133982540): (RefSeq) gamma-aminobutyric acid receptor-associated protein-like 2 [K08341]
  zgc:92606 (133982997): (RefSeq) gamma-aminobutyric acid receptor-associated protein-like 1 [K08341]
  gabarapa (134005691): (RefSeq) GABA(A) receptor-associated protein a [K08341]
  134006267: gamma-aminobutyric acid receptor-associated protein-like 2 [K08341]
  atg4b (133984683): (RefSeq) cysteine protease ATG4B isoform X1 [K08342; EC 3.4.22.-]
  atg4c (133984982): (RefSeq) cysteine protease ATG4C [K08342; EC 3.4.22.-]
  atg4da (133995987): (RefSeq) cysteine protease atg4da [K08342; EC 3.4.22.-]
  134000140: cysteine protease atg4da-like [K08342; EC 3.4.22.-]
  atg3 (133976399): (RefSeq) ubiquitin-like-conjugating enzyme ATG3 isoform X1 [K08343]
  stx7l (133997820): syntaxin-7 [K08488]
  stx17 (133983176): syntaxin-17 isoform X1 [K08491]
  snap29 (133979615): synaptosomal-associated protein 29 [K08509]
  133978773: vesicle-associated membrane protein 8 [K08512]
  133979596: vesicle-associated membrane protein 8 [K08512]
  si:ch73-234b20.5 (133995537): vesicle-associated membrane protein 8 isoform X1 [K08512]
  ykt6 (133978485): synaptobrevin homolog YKT6 [K08516]
  ubb (133994349): ubiquitin B/C [K08770]
  133995113: ubiquitin B/C [K08770]
  dapk1 (133979091): (RefSeq) death-associated protein kinase 1 [K08803; EC 2.7.11.1]
  dapk2b (133981470): (RefSeq) death-associated protein kinase 2 isoform X1 [K08803; EC 2.7.11.1]
  dapk3 (133990357): (RefSeq) death-associated protein kinase 3 [K08803; EC 2.7.11.1]
  si:dkey-240h12.4 (133995844): (RefSeq) death-associated protein kinase 2 [K08803; EC 2.7.11.1]
  ern2 (133990147): (RefSeq) serine/threonine-protein kinase/endoribonuclease IRE1 [K08852; EC 2.7.11.1, 3.1.26.-]
  133999331: serine/threonine-protein kinase/endoribonuclease IRE1-like [K08852; EC 2.7.11.1, 3.1.26.-]
  eif2ak3 (134000777): (RefSeq) eukaryotic translation initiation factor 2-alpha kinase 3 [K08860; EC 2.7.11.1]
  map1lc3c (133977175): (RefSeq) microtubule-associated proteins 1A/1B light chain 3C [K10435]
  map1lc3a (133977513): (RefSeq) microtubule-associated proteins 1A/1B light chain 3A [K10435]
  map1lc3b (133981480): (RefSeq) microtubule-associated proteins 1A/1B light chain 3B [K10435]
  map1lc3cl (133985555): (RefSeq) microtubule-associated proteins 1A/1B light chain 3C [K10435]
  birc6 (133991444): (RefSeq) baculoviral IAP repeat-containing protein 6 [K10586; EC 2.3.2.23]
  hmgb1b (133980899): high mobility group protein B1 [K10802]
  hmgb1a (133993999): high mobility group protein B1 [K10802]
  134001278: endophilin-B1-like [K11248]
  sh3glb1a (134002324): (RefSeq) endophilin-B1a [K11248]
  tank (133992857): TRAF family member-associated NF-kappa-B activator [K12650]
  sqstm1 (133986036): (RefSeq) sequestosome-1 isoform X1 [K14381]
  bnip4 (133991585): BCL2/adenovirus E1B 19 kDa protein-interacting protein 3 [K15464]
  zgc:73226 (133995240): BCL2/adenovirus E1B 19 kDa protein-interacting protein 3 [K15464]
  si:ch211-284e13.4 (133994402): insulin receptor substrate 1 [K16172]
  si:ch73-335l21.1 (134005409): insulin receptor substrate 1 [K16172]
  akt1s1 (133999832): proline-rich AKT1 substrate 1 [K16184]
  rraga (133993793): Ras-related GTP-binding protein A/B [K16185]
  rragca (133983049): Ras-related GTP-binding protein C/D [K16186]
  rragcb (133996154): Ras-related GTP-binding protein C/D [K16186]
  rragd (134001369): Ras-related GTP-binding protein C/D [K16186]
  eif2ak4 (134001131): (RefSeq) eIF-2-alpha kinase GCN2 [K16196; EC 2.7.11.1]
  rb1cc1 (133990373): (RefSeq) RB1-inducible coiled-coil protein 1 isoform X1 [K17589]
  si:ch211-11n16.2 (133980911): (RefSeq) zinc finger FYVE domain-containing protein 1 [K17603]
  zfyve1 (133997150): (RefSeq) zinc finger FYVE domain-containing protein 1 [K17603]
  134000982: zinc finger FYVE domain-containing protein 1-like [K17603]
  igbp1 (133985653): immunoglobulin-binding protein 1 [K17606]
  atg10 (133990829): (RefSeq) ubiquitin-like-conjugating enzyme ATG10 [K17888]
  atg14 (134000578): (RefSeq) LOW QUALITY PROTEIN: beclin 1-associated autophagy-related key regulator [K17889]
  atg16l1 (133979988): (RefSeq) autophagy-related protein 16-1 isoform X1 [K17890]
  atg2a (133985670): (RefSeq) autophagy-related protein 2 homolog A [K17906]
  134000713: autophagy-related protein 2 homolog B-like [K17906]
  atg9b (133991238): (RefSeq) autophagy-related protein 9B [K17907]
  atg9a (134000381): (RefSeq) autophagy-related protein 9A isoform X1 [K17907]
  wipi2 (133999366): (RefSeq) WD repeat domain phosphoinositide-interacting protein 2 isoform X1 [K17908]
  wipi1 (133999673): (RefSeq) WD repeat domain phosphoinositide-interacting protein 1 isoform X1 [K17908]
  134003813: WD repeat domain phosphoinositide-interacting protein 1-like [K17908]
  ambra1b (133981587): (RefSeq) LOW QUALITY PROTEIN: activating molecule in BECN1-regulated autophagy protein 1B [K17985]
  nbr1b (133998891): (RefSeq) next to BRCA1 gene 1 protein isoform X1 [K17987]
  nbr1a (134002966): (RefSeq) NBR1 autophagy cargo receptor a [K17987]
  prkcq (134004154): (RefSeq) protein kinase C theta type [K18052; EC 2.7.11.13]
  mtmr3 (133978575): (RefSeq) myotubularin-related protein 3 [K18082; EC 3.1.3.48, 3.1.3.64, 3.1.3.95]
  mtmr4 (133994140): (RefSeq) myotubularin-related protein 4 isoform X1 [K18082; EC 3.1.3.48, 3.1.3.64, 3.1.3.95]
  mtmr14 (133977595): (RefSeq) myotubularin-related protein 14 isoform X1 [K18086; EC 3.1.3.64, 3.1.3.95]
  rubcn (133984582): run domain Beclin-1 interacting and cysteine-rich containing protein [K19330]
  atg101 (133994062): autophagy-related protein 101 [K19730]
  optn (134004376): optineurin [K19946]
  vps11 (133994406): vacuolar protein sorting-associated protein 11 [K20179]
  vps16 (133977245): vacuolar protein sorting-associated protein 16 [K20180]
  vps18 (133997197): vacuolar protein sorting-associated protein 18 [K20181]
  vps33a (133979011): vacuolar protein sorting-associated protein 33A [K20182]
  vps39 (134000965): Vam6/Vps39-like protein vacuolar protein sorting-associated protein 39 [K20183]
  vps41 (134002097): vacuolar protein sorting-associated protein 41 [K20184]
  si:dkeyp-97e7.9 (133978170): DEP domain-containing mTOR-interacting protein [K20402]
  deptor (133983312): DEP domain-containing mTOR-interacting protein [K20402]
  atg16l2 (133979985): protein Atg16l2 [K20868]
  supt20h (133994003): transcription factor SPT20 homolog [K21245]
  nrbf2b (134003756): nuclear receptor-binding factor 2 [K21246]
  si:ch211-260e23.9 (133980745): tumor protein p53-inducible nuclear protein 2 [K21247]
  tp53inp2b (133988381): tumor protein p53-inducible nuclear protein 2 [K21247]
  vmp1 (133980695): vacuole membrane protein 1 [K21248]
  133993697: vacuole membrane protein 1 [K21248]
  uvrag (133993936): UV radiation resistance-associated gene protein [K21249]
  tax1bp1b (133983186): (RefSeq) tax1-binding protein 1 homolog B [K21347]
  tax1bp1a (133995986): (RefSeq) tax1-binding protein 1 homolog A [K21347]
  calcoco2 (134003396): (RefSeq) calcium-binding and coiled-coil domain-containing protein 2 isoform X1 [K21348]
  ulk1a (133978848): (RefSeq) serine/threonine-protein kinase ULK1a isoform X1 [K21357; EC 2.7.11.1]
  ulk1b (133995174): (RefSeq) serine/threonine-protein kinase ULK1 isoform X1 [K21357; EC 2.7.11.1]
  wdfy3 (133978556): WD repeat and FYVE domain-containing protein 3 [K22262]
  wdr45 (133995531): WD repeat-containing protein 45 [K22991]
  wdr45b (134003099): WD repeat-containing protein 45 [K22991]
  plekhm1 (134003332): pleckstrin homology domain-containing family M member 1 [K23282]
  c9orf72 (134001327): guanine nucleotide exchange protein C9orf72 [K23609]
  wdr41 (133995281): WD repeat-containing protein 41 [K23610]
  smcr8a (133999135): guanine nucleotide exchange protein SMCR8 [K23611]
  smcr8b (134000783): guanine nucleotide exchange protein SMCR8 [K23611]
  epg5 (133978907): ectopic P granules protein 5 [K23883]
  133993051: Golgi reassembly-stacking protein 2-like [K26797]
